Organism: Miscanthus sinensis
Source: MsinensisCyc enzyme list, placed on PMN pathways by enzyme name (computationally predicted pathway/genome database)

Steps:
1. coenzyme A + oxalate + ATP => oxalyl-CoA + diphosphate + AMP (EC 6.2.1.8)
   enzyme: oxalate--CoA ligase, encoded by Misin08G186200
2. H+ + oxalyl-CoA => CO2 + formyl-CoA (EC 4.1.1.8)
   enzyme: oxalyl-CoA decarboxylase, encoded by Misin05G059300, Misin19G278500, MisinT094600
3. H2O + formyl-CoA => H+ + formate + coenzyme A (EC 3.1.2.10)
   no enzyme is linked to this step in the database
4. formate + NAD+ => CO2 + NADH (EC 1.17.1.9)
   enzyme: formate dehydrogenase, encoded by MisinT505500, Misin07G462800, Misin19G140800, Misin18G140300

Genes (8): Misin08G186200, Misin05G059300, Misin19G278500, MisinT094600, MisinT505500, Misin07G462800, Misin19G140800, Misin18G140300

Pathway name: oxalate degradation VI

Identifier: PWY-7985
Pathway class: Oxalate Degradation
Evidence in the reference record: computational

Summary (from the reference record of this pathway):
Oxalate is the most oxidized two-carbon compound. It is made in high concentrations by some plants and fungi and can reach high micromolar concentrations in soil. Oxalate is toxic to mammals but is metabolized by many bacteria and plants by various pathways. In high concentrations, it causes death in humans and animals because of its corrosive effects, while smaller amounts can cause various pathological disorders, including hyperoxaluria, calcium oxalate stones, pyridoxine deficiency, and even renal failure. In oxalate-accumulating plants, calcium oxalate crystal accumulation occurs in specialized idioblast cells. The crystals are thought to deter herbivore feeding [PMID 16514014] and may also serve a role in regulating free calcium levels [PMID 15862089]. EC 6.2.1.8, oxalate—CoA ligase, the key enzyme in this pathway, was originally reported from extracts of seeds from peas [PMID 13705596, 16655888] and eventually also from lupin, pumpkin and wheat germ [PMID 4288975]. The AAE3 gene that encodes the enzyme in Arabidopsis thaliana was discovered many years later. Assays with several carboxylic and fatty acids yielded very low activity, indicating that the enzyme is highly specific for oxalate. Two mutant strains were shown to have three-fold higher levels of oxalate compared with the wild type and to have reduced and delayed germination, indicating that the enzyme is required in Arabidopsis for oxalate degradation [PMID 22447686]. Studies of the orthologous enzyme from yeast suggested that the enzyme catalyzes the first step in an oxalate degradation pathway. Since no other oxalate degrading enzymes such as EC 4.1.1.2, oxalate decarboxylase, or EC 1.2.3.4, oxalate oxidase, have been found in yeast, the AAE3-dependent pathway of oxalate degradation may be the sole pathway of degrading oxalate to CO2 in yeast [PMID 24291261].
